A KEGG organism pathway
Organism: Weissella soli (Prokaryotes > Bacteria > Bacilli > Weissella)
The steps and any description are KEGG's general ones. This genome's genes are matched to them by orthology.
Only part of this genome's gene assignments is listed here.

## Reaction sequence 1
Step 1: Glycerone phosphate <=> D-Glyceraldehyde 3-phosphate. D-Glyceraldehyde 3-phosphate <=> Glycerone phosphate (R01015, EC 5.3.1.1). Catalysed by triosephosphate isomerase (TIM): tpiA (WSWS_00449), WSWS_01240.
Step 2: D-Glyceraldehyde 3-phosphate <=> 3-Phospho-D-glyceroyl phosphate. D-Glyceraldehyde 3-phosphate + Orthophosphate + NAD+ <=> 3-Phospho-D-glyceroyl phosphate + NADH + H+ (R01061, EC 1.2.1.12). Catalysed by glyceraldehyde 3-phosphate dehydrogenase (phosphorylating): gapA (WSWS_01231).
Step 3: 3-Phospho-D-glyceroyl phosphate <=> 3-Phospho-D-glycerate. ATP + 3-Phospho-D-glycerate <=> ADP + 3-Phospho-D-glyceroyl phosphate (R01512, EC 2.7.2.3). Catalysed by phosphoglycerate kinase: WSWS_01230.
Step 4: 3-Phospho-D-glycerate <=> 2-Phospho-D-glycerate. 2-Phospho-D-glycerate <=> 3-Phospho-D-glycerate (R01518, EC 5.4.2.11). Catalysed by 2,3-bisphosphoglycerate-dependent phosphoglycerate mutase: pgaM (WSWS_01338).
Step 5: 2-Phospho-D-glycerate <=> Phosphoenolpyruvate. 2-Phospho-D-glycerate <=> Phosphoenolpyruvate + H2O (R00658, EC 4.2.1.11). Catalysed by enolase 1/2/3: WSWS_01239.
Step 6: Phosphoenolpyruvate => Pyruvate. ATP + Pyruvate <=> ADP + Phosphoenolpyruvate (R00200, EC 2.7.1.40). Catalysed by pyruvate kinase: WSWS_00465.

## Reaction sequence 2
Step 1: Pyruvate + Thiamin diphosphate => 2-(alpha-Hydroxyethyl)thiamine diphosphate. Pyruvate + Thiamin diphosphate <=> 2-(alpha-Hydroxyethyl)thiamine diphosphate + CO2 (R00014, EC 1.2.4.1). Catalysed by pyruvate dehydrogenase E1 component subunit alpha: pdhA (WSWS_00690); pyruvate dehydrogenase E1 component subunit beta: pdhB (WSWS_00691).
Step 2: 2-(alpha-Hydroxyethyl)thiamine diphosphate + Enzyme N6-(lipoyl)lysine <=> [Dihydrolipoyllysine-residue acetyltransferase] S-acetyldihydrolipoyllysine + Thiamin diphosphate (R03270, EC 1.2.4.1). Catalysed by pyruvate dehydrogenase E1 component subunit alpha: pdhA; pyruvate dehydrogenase E1 component subunit beta: pdhB.
Step 3: [Dihydrolipoyllysine-residue acetyltransferase] S-acetyldihydrolipoyllysine <=> Acetyl-CoA + Enzyme N6-(dihydrolipoyl)lysine. Acetyl-CoA + Enzyme N6-(dihydrolipoyl)lysine <=> CoA + [Dihydrolipoyllysine-residue acetyltransferase] S-acetyldihydrolipoyllysine (R02569, EC 2.3.1.12). Catalysed by pyruvate dehydrogenase E2 component (dihydrolipoyllysine-residue acetyltransferase): dlaT (WSWS_00692).
  Alternative to steps 1-3: Pyruvate => Acetyl-CoA. Pyruvate + CoA + NAD+ <=> Acetyl-CoA + CO2 + NADH + H+ (R00209, EC 1.2.1.104). Catalysed by pyruvate dehydrogenase E1 component subunit alpha: pdhA; pyruvate dehydrogenase E1 component subunit beta: pdhB; dihydrolipoyl dehydrogenase: WSWS_00693; pyruvate dehydrogenase E2 component (dihydrolipoyllysine-residue acetyltransferase): dlaT.
Step 4: Enzyme N6-(dihydrolipoyl)lysine <=> Enzyme N6-(lipoyl)lysine. Enzyme N6-(dihydrolipoyl)lysine + NAD+ <=> Enzyme N6-(lipoyl)lysine + NADH + H+ (R07618, EC 1.8.1.4). Catalysed by dihydrolipoyl dehydrogenase: WSWS_00693.

## Reaction sequence 3 (genes listed for only part of it)
Step 1: alpha-D-Glucose => alpha-D-Glucose 6-phosphate. ATP + alpha-D-Glucose <=> ADP + alpha-D-Glucose 6-phosphate (R01786, EC 2.7.1.2). Catalysed by glucokinase: WSWS_01310.
Step 2: alpha-D-Glucose 6-phosphate <=> D-Fructose 6-phosphate (R13199, EC 5.3.1.9). Catalysed by glucose-6-phosphate isomerase: WSWS_00757, WSWS_01262.
Step 3: D-Fructose 6-phosphate => D-Fructose 1,6-bisphosphate. Reaction R00756 or R05805.
Step 4: D-Fructose 1,6-bisphosphate <=> Glycerone phosphate + D-Glyceraldehyde 3-phosphate (R01068, EC 4.1.2.13). Catalysed by fructose-bisphosphate aldolase, class II: fbaA (WSWS_00530).
Step 5: Glycerone phosphate <=> D-Glyceraldehyde 3-phosphate. Reaction R01015 (tpiA, WSWS_01240), as in step 1 of reaction sequence 1.
Step 6: D-Glyceraldehyde 3-phosphate <=> 3-Phospho-D-glyceroyl phosphate. Reaction R01061 (gapA), as in step 2 of reaction sequence 1.
Step 7: 3-Phospho-D-glyceroyl phosphate <=> 3-Phospho-D-glycerate. Reaction R01512 (WSWS_01230), as in step 3 of reaction sequence 1.
Step 8: 3-Phospho-D-glycerate <=> 2-Phospho-D-glycerate. Reaction R01518 (pgaM), as in step 4 of reaction sequence 1.
Step 9: 2-Phospho-D-glycerate <=> Phosphoenolpyruvate. Reaction R00658 (WSWS_01239), as in step 5 of reaction sequence 1.
Step 10: Phosphoenolpyruvate => Pyruvate. Reaction R00200 (WSWS_00465), as in step 6 of reaction sequence 1.

## Further reactions
  alpha-D-Glucose <=> beta-D-Glucose (R01602, EC 5.1.3.3). Catalysed by aldose 1-epimerase: WSWS_01263.
  beta-D-Glucose => beta-D-Glucose 6-phosphate. ATP + beta-D-Glucose <=> ADP + beta-D-Glucose 6-phosphate (R01600, EC 2.7.1.2). Catalysed by glucokinase: WSWS_01310.
  alpha-D-Glucose 6-phosphate <=> beta-D-Glucose 6-phosphate (R02739, EC 5.3.1.9). Catalysed by glucose-6-phosphate isomerase: WSWS_00757, WSWS_01262.
  alpha-D-Glucose 6-phosphate <=> beta-D-Fructose 6-phosphate (R02740, EC 5.3.1.9). Catalysed by glucose-6-phosphate isomerase: WSWS_00757, WSWS_01262.
  Ethanol <=> Acetaldehyde. Ethanol + NAD+ <=> Acetaldehyde + NADH + H+ (R00754, EC 1.1.1.1). Catalysed by acetaldehyde dehydrogenase / alcohol dehydrogenase: adhE (WSWS_00168); alcohol dehydrogenase, propanol-preferring: adhP (WSWS_00182).
  D-Glucose 1-phosphate <=> alpha-D-Glucose 6-phosphate (R00959, EC 5.4.2.2). Catalysed by phosphoglucomutase: WSWS_00989.
  D-Glucose => alpha-D-Glucose 6-phosphate. Protein N(pi)-phospho-L-histidine + D-Glucose <=> Protein histidine + alpha-D-Glucose 6-phosphate (R02738, EC 2.7.1.199). Catalysed by sugar PTS system EIIA component: scrA (WSWS_00545).
  Salicin => Salicin 6-phosphate. Protein N(pi)-phospho-L-histidine + Salicin <=> Protein histidine + Salicin 6-phosphate (R04394, EC 2.7.1.-). Catalysed by sugar PTS system EIIA component: scrA.
  Salicin 6-phosphate => beta-D-Glucose 6-phosphate. Salicin 6-phosphate + H2O <=> Salicyl alcohol + beta-D-Glucose 6-phosphate (R05134, EC 3.2.1.86). Catalysed by 6-phospho-beta-glucosidase: bglA (WSWS_00151), WSWS_00155, WSWS_00466, WSWS_00755.
  Arbutin => Arbutin 6-phosphate. Protein N(pi)-phospho-L-histidine + Arbutin <=> Protein histidine + Arbutin 6-phosphate (R05132, EC 2.7.1.-). Catalysed by sugar PTS system EIIA component: scrA.
  Arbutin 6-phosphate => beta-D-Glucose 6-phosphate. Arbutin 6-phosphate + H2O <=> Hydroquinone + beta-D-Glucose 6-phosphate (R05133, EC 3.2.1.86). Catalysed by 6-phospho-beta-glucosidase: bglA, WSWS_00155, WSWS_00466, WSWS_00755.

The pathway described above: Glycolysis / Gluconeogenesis - Weissella soli
KEGG pathway wso00010
Class: Metabolism > Carbohydrate metabolism

## Modules complete in this genome
  Glycolysis, core module involving three-carbon compounds (M00002)
  Pyruvate oxidation, pyruvate => acetyl-CoA (M00307)
